# Biosynthesis of vancomycin group antibiotics - Comamonas squillarum
KEGG pathway csqu01055
Organism: Comamonas squillarum (Prokaryotes > Bacteria > Betaproteobacteria > Comamonas)
Derived from the reference map by orthology, which does not show that the pathway is active here.
Only part of this genome's gene assignments is listed here.
Class: Metabolism > Metabolism of terpenoids and polyketides

Reactions:
dTDP-glucose => dTDP-4-oxo-6-deoxy-D-glucose. dTDP-glucose <=> dTDP-4-oxo-6-deoxy-D-glucose + H2O (R06513, EC 4.2.1.46). Catalysed by dTDP-glucose 4,6-dehydratase: rfbB (N4T19_13090).
